UDP-N-acetyl-alpha-D-glucosamine biosynthesis in Dulcicalothrix desertica PCC 7102

Class: Nucleotide-sugar biosynthesis. Proteins placed by automatic annotation (unreviewed entries).

Sub-pathway: UDP-N-acetyl-alpha-D-glucosamine from N-acetyl-alpha-D-glucosamine 1-phosphate
Step 1 of 1: UDP-N-acetylglucosamine diphosphorylase (EC 2.7.7.23); glucosamine-1-phosphate N-acetyltransferase (EC 2.3.1.157). Genes: glmU (DSM106972_034440, A0A3S1APW4)
  N-acetyl-alpha-D-glucosamine 1-phosphate + UTP + H(+) = UDP-N-acetyl-alpha-D-glucosamine + diphosphate [RHEA:13509]
  alpha-D-glucosamine 1-phosphate + acetyl-CoA = N-acetyl-alpha-D-glucosamine 1-phosphate + CoA + H(+) [RHEA:13725]
